Cell Envelope Biosynthesis in Methanococcus aeolicus Nankai-3
Subsystem of KBase model GCF_000017185.1, a genome-scale metabolic model of Methanococcus aeolicus Nankai-3. It holds 3 reactions.
The model file names no subsystems; reactions are grouped by the subsystem or pathway that their identifiers have in BiGG, VMH, KEGG or MetaCyc, so a group may be only a fragment of its pathway.

1. fatty-acid-CoA thioesterase (hexadecenoate) (rxn08443_c0)
   CoA + 2 H+ + hexadecenoate → H2O + Hexadecenoyl-CoA  (cytosol)

2. fatty-acyl-ACP hydrolase (rxn08437_c0), EC 3.1.2.14
   ACP + hexadecenoate → H2O + Hexadecenoyl-ACP  (cytosol)

3. fatty-acyl-ACP hydrolase (rxn08435_c0), EC 3.1.2.14
   ACP + tetradecenoate → H2O + Tetradecenoyl-ACP  (cytosol)